Organism: Cardamine hirsuta
Source: MapMan bin assignment (PLAZA 5.0)

Catalytic subunit alpha (4):
CARHR114480 CARHR114490 CARHR159070 CARHR280230

Regulatory subunit beta (5):
CARHR224360, CARHR170570, CARHR110930, CARHR174310, CARHR139890

MapMan bin: Protein modification > phosphorylation > CMGC protein kinase superfamily > CK-II protein kinase heterodimer
Identifier: 18.4.3.9
Parent bin: Protein modification > phosphorylation > CMGC protein kinase superfamily
Child terms with annotated genes: Protein modification > phosphorylation > CMGC protein kinase superfamily > CK-II protein kinase heterodimer > catalytic subunit alpha (4); Protein modification > phosphorylation > CMGC protein kinase superfamily > CK-II protein kinase heterodimer > regulatory subunit beta (5)
